Organism: Thermovibrio ammonificans HB-1, genome GCF_000185805.1 (Aquificota); 4 of 8 orthologous groups of one pathway present.

- PdxB, 4-phosphoerythronate dehydrogenase (COG1052; EC 1.1.1.290): THEAM_RS04895 (WP_013537726.1, 340 aa)
- dxs, Deoxyxylulose-5-phosphate synthase (COG1154; EC 2.2.1.7): THEAM_RS00055 (WP_013536771.1, 617 aa)
- pdxA, 4-hydroxy-L-threonine phosphate dehydrogenase PdxA (COG1995; EC 1.1.1.262): THEAM_RS00700 (WP_232203432.1, 300 aa)
- pdxJ, Pyridoxine 5'-phosphate synthase PdxJ (COG0854; EC 2.6.99.2): THEAM_RS02005 (WP_013537148.1, 244 aa)
Not found in this genome: pdxK (COG2240), pdxH (COG0259), SNZ1 (COG0214), SNZ2 (COG0311)

Pathway or system: Pyridoxal phosphate biosynthesis.
